Pathway: Nucleotide excision repair - Phaeobacter gallaeciensis DSM 26640
KEGG pathway pgd03420
Organism: Phaeobacter gallaeciensis DSM 26640 (Prokaryotes > Bacteria > Alphaproteobacteria > Phaeobacter)
Genes are placed on KEGG's reference pathway by orthology. The organism may not use every step.
Class: Genetic Information Processing > Replication and repair

[Genes]
  Gal_01910: transcription-repair coupling factor [K03723; EC 5.6.2.4]
  Gal_01587: excinuclease ABC, [K03701]
  Gal_00817: Excinuclease ABC subunit [K03702]
  Gal_03218: Excinuclease ABC subunit [K03703]
